L-proline biosynthesis in Holdemania filiformis

Class: Amino-acid biosynthesis. Proteins placed by automatic annotation (unreviewed entries).

Sub-pathway: L-proline from L-glutamate 5-semialdehyde
Step 1 of 1: pyrroline-5-carboxylate reductase (EC 1.5.1.2). Genes: proC (DWY25_09490, A0A412G0R6)
  L-proline + NAD(+) = (S)-1-pyrroline-5-carboxylate + NADH + 2 H(+) [RHEA:14105]
  L-proline + NADP(+) = (S)-1-pyrroline-5-carboxylate + NADPH + 2 H(+) [RHEA:14109]
